Organism: Pedobacter psychrodurus. Proteins placed by automatic annotation (unreviewed entries).

Sub-pathway: 2-oxobutanoate from L-threonine
Step 1 of 1: threonine ammonia-lyase (EC 4.3.1.19). Genes: ilvA (EZ456_22070, A0A4R0PGJ9)
  L-threonine = 2-oxobutanoate + NH4(+) [RHEA:22108]

Sub-pathway: L-isoleucine from 2-oxobutanoate
Step 1 of 4: acetolactate synthase (EC 2.2.1.6). Genes: ilvB (EZ456_22020, A0A4R0PGJ4), ilvN (EZ456_22025, A0A4R0PGM1)
  2 pyruvate + H(+) = (2S)-2-acetolactate + CO2 [RHEA:25249]
Step 2 of 4: ketol-acid reductoisomerase (NADP(+)) (EC 1.1.1.86); ketol-acid reductoisomerase [NAD(P)(+)] (EC 1.1.1.383). Genes: ilvC (EZ456_22035, A0A4R0PJ83)
  (2R)-2,3-dihydroxy-3-methylbutanoate + NADP(+) = (2S)-2-acetolactate + NADPH + H(+) [RHEA:22068]
  (2R,3R)-2,3-dihydroxy-3-methylpentanoate + NADP(+) = (S)-2-ethyl-2-hydroxy-3-oxobutanoate + NADPH + H(+) [RHEA:13493]
Step 3 of 4: dihydroxy-acid dehydratase (EC 4.2.1.9). Genes: ilvD (EZ456_22010, A0A4R0PK53)
  (2R,3R)-2,3-dihydroxy-3-methylpentanoate = (S)-3-methyl-2-oxopentanoate + H2O [RHEA:27694]
  (2R)-2,3-dihydroxy-3-methylbutanoate = 3-methyl-2-oxobutanoate + H2O [RHEA:24809]
Step 4 of 4: branched-chain-amino-acid transaminase (EC 2.6.1.42). Genes: ilvE (EZ456_22000, A0A4R0PHC8)
  L-leucine + 2-oxoglutarate = 4-methyl-2-oxopentanoate + L-glutamate [RHEA:18321]
  L-valine + 2-oxoglutarate = 3-methyl-2-oxobutanoate + L-glutamate [RHEA:24813]
  L-isoleucine + 2-oxoglutarate = (S)-3-methyl-2-oxopentanoate + L-glutamate [RHEA:24801]
Step 4 of 4: branched-chain-amino-acid transaminase (EC 2.6.1.42). Genes: EZ456_08110 (A0A4R0Q4L5)
  L-isoleucine + 2-oxoglutarate = (S)-3-methyl-2-oxopentanoate + L-glutamate [RHEA:24801]
  L-leucine + 2-oxoglutarate = 4-methyl-2-oxopentanoate + L-glutamate [RHEA:18321]
  L-valine + 2-oxoglutarate = 3-methyl-2-oxobutanoate + L-glutamate [RHEA:24813]

Pathway: L-isoleucine biosynthesis (amino-acid biosynthesis) in Pedobacter psychrodurus.
